Regulon: evm.TU.supercontig_103.60 targets
Species: Carica papaya
Database: PlantRegMap
Method: promoter motif matches that lie in conserved elements or pass the FunTFBS conservation filter

Targets with a functional binding site (FunTFBS) (3):
evm.TU.supercontig_158.1, evm.TU.supercontig_53.55, evm.TU.supercontig_77.15

Targets with a motif in a conserved element (34):
evm.TU.supercontig_2.268, evm.TU.supercontig_239.2, evm.TU.supercontig_49.41, evm.TU.supercontig_34.221, evm.TU.supercontig_3.112, evm.TU.supercontig_36.33, evm.TU.supercontig_85.1, evm.TU.supercontig_52.105, evm.TU.supercontig_12.246, evm.TU.supercontig_26.290, evm.TU.supercontig_609.2, evm.TU.supercontig_332.5, evm.TU.supercontig_85.55, evm.TU.supercontig_220.13, evm.TU.supercontig_39.64, evm.TU.supercontig_65.156, evm.TU.supercontig_85.2, evm.TU.supercontig_748.3, evm.TU.supercontig_116.36, evm.TU.supercontig_60.5, evm.TU.supercontig_12.288, evm.TU.supercontig_189.33, evm.TU.supercontig_80.117, evm.TU.supercontig_115.33, evm.TU.supercontig_230.2,
gevm.TU.contig_28217.2, evm.TU.supercontig_208.8, evm.TU.supercontig_67.52, evm.TU.supercontig_12.285, evm.TU.supercontig_9.160, evm.TU.supercontig_26.68, evm.TU.supercontig_11.84, evm.TU.supercontig_106.16, evm.TU.supercontig_101.29
